AGORA2 Veillonella dispar ATCC 17748: Pyrimidine synthesis
Organism: Veillonella dispar ATCC 17748
8 reactions and 14 genes.

- 2 ATP + L-glutamine + H2O + Bicarbonate => 2 ADP + Carbamoyl phosphate + L-glutamate + 2 H+ + phosphate in the cytosol. Carbamoyl-Phosphate Synthase (Glutamine-Hydrolysing) (EC 6.3.5.5), encoded by 546273.3.1459_4.peg or 546273.3.1460_1.peg.
- L-aspartate + Carbamoyl phosphate => N-Carbamoyl-L-aspartate + H+ + phosphate in the cytosol. aspartate carbamoyltransferase (EC 2.1.3.2), encoded by 546273.3.1457_5.peg.
- (S)-dihydroorotate + H2O <=> N-Carbamoyl-L-aspartate + H+ in the cytosol. Dihydroorotase (EC 3.5.2.3), encoded by 546273.3.1458_6.peg.
- ATP + L-glutamine + H2O + UTP => ADP + CTP + L-glutamate + 2 H+ + phosphate in the cytosol. CTP Synthase (Glutamine) (EC 6.3.4.2), encoded by 546273.3.809_19.peg.
- Orotate + 5-Phospho-alpha-D-ribose 1-diphosphate => Orotidine 5-phosphate + Diphosphate in the cytosol. Orotidine-5-phosphate pyrophosphate phosphoribosyltransferase (EC 2.4.2.10), encoded by 546273.3.1810_13.peg.
- H+ + Orotidine 5-phosphate => CO2 + UMP in the cytosol. Orotidine-5-Phosphate Decarboxylase (EC 4.1.1.23), encoded by 546273.3.1811_14.peg.
- GTP + Thymidine => dTMP + GDP + H+ in the cytosol. thymidine kinase GTPThymidine (EC 2.7.1.21), no gene assigned.
- alpha-D-Ribose 5-phosphate + uracil <=> H2O + Pseudouridine 5-phosphate in the cytosol. yUMP synthetase (EC 4.2.1.70), encoded by (g.2193.peg.1681 and g.2193.peg.1292) or (g.2193.peg.1417 and unknown genes and g.2193.peg.656 and unknown gene and (g.2193.peg.1638 or g.2193.peg.892 or g.2193.peg.671)).

Genes: 546273.3.1457_5.peg, 546273.3.1459_4.peg, 546273.3.1460_1.peg, 546273.3.809_19.peg, 546273.3.1458_6.peg, 546273.3.1811_14.peg, 546273.3.1810_13.peg, g.2193.peg.1681, g.2193.peg.1292, g.2193.peg.1417, g.2193.peg.656, g.2193.peg.1638, g.2193.peg.892, g.2193.peg.671